Organism: Geodermatophilus pulveris. Proteins placed by automatic annotation (unreviewed entries).

Sub-pathway: UDP from UMP (UMPK route)
Step 1 of 1: UMP kinase (EC 2.7.4.22). Genes: pyrH (SAMN06893096_101680, A0A239BIP3)
  UMP + ATP = UDP + ADP [RHEA:24400]

Sub-pathway: CTP from UDP
Step 2 of 2: CTP synthase (glutamine hydrolyzing) (EC 6.3.4.2). Genes: pyrG (SAMN06893096_11520, A0A239JHD5)
  UTP + L-glutamine + ATP + H2O = CTP + L-glutamate + ADP + phosphate + 2 H(+) [RHEA:26426]
  L-glutamine + H2O = L-glutamate + NH4(+) [RHEA:15889]
  UTP + NH4(+) + ATP = CTP + ADP + phosphate + 2 H(+) [RHEA:16597]

Pathway: CTP biosynthesis via de novo pathway (pyrimidine metabolism) in Geodermatophilus pulveris.
